GMP biosynthesis in Deinococcus arboris

Class: Purine metabolism. Proteins placed by automatic annotation (unreviewed entries).

Sub-pathway: GMP from XMP (L-Gln route)
Step 1 of 1: GMP synthase (glutamine-hydrolyzing) (EC 6.3.5.2). Genes: guaA (GO986_01040, A0A7C9I111)
  XMP + L-glutamine + ATP + H2O = GMP + L-glutamate + AMP + diphosphate + 2 H(+) [RHEA:11680]
